A KEGG organism pathway
Organism: Dendroctonus ponderosae (mountain pine beetle) (Eukaryotes > Animals > Insects > Coleoptera)
Derived from the reference map by orthology, which does not show that the pathway is active here.

## Interactions and regulation (reference wiring, genes placed by orthology)
* Gbeta76C group (Gbeta76C, Ggamma30A, 109535571 [GNAQ], 109540700 [GNAQ]) activates Plc21C/norpA.
* Plc21C/norpA activates Diacylglycerol and D-myo-Inositol 1,4,5-trisphosphate.
* Arachidonate activates 109536143 [TRPC4].
* Calcium cation acts indirectly on 109536143 [TRPC4].

## Genes
* 109535571: guanine nucleotide-binding protein G(q) subunit alpha [K04634]
* 109540700: G protein alpha q subunit [K04634]
* Gbeta76C (109535722): guanine nucleotide-binding protein subunit beta-2 [K07972]
* Ggamma30A (109538346): guanine nucleotide-binding protein subunit gamma-e [K04547]
* Plc21C (109539926): 1-phosphatidylinositol 4,5-bisphosphate phosphodiesterase classes I and II isoform X1 [K05858; EC 3.1.4.11]
* norpA (109541674): 1-phosphatidylinositol 4,5-bisphosphate phosphodiesterase isoform X1 [K05858; EC 3.1.4.11]
* 109536143: transient receptor potential-gamma protein [K04967]

This pathway is Phototransduction - fly - Dendroctonus ponderosae (mountain pine beetle).
KEGG pathway dpa04745
Class: Organismal Systems > Sensory system

Phototransduction is the process that converts the signal of light (photons) into a change of membrane potential in photoreceptor cells. Drosophila visual signaling is initiated with the activation of rhodopsin by light. Rhodopsin is composed of a protein, opsin, covalently linked to a chromophore, 3-hydroxy-11-cis-retinal. Upon absorption of a light photon the chromophore is isomerized from the 11-cis to the all-trans configuration which induces a structural change that activates the opsin. This photoconversion activates heterotrimeric Gq protein via GTP-GDP exchange, releasing the G(alpha)q subunit. G(alpha)q activates PLC, generating InsP3 and DAG from PIP2. DAG may further release polyunsaturated fatty acids (PUFAs) via action of DAG lipase. This reaction leads to the opening of cation-selective channels (trp and trpl genes) and causes the depolarization of the photoreceptor cells. The transduction proteins rhodopsin, G(alpha)q, PLC, PKC, TRP, and TRPL are coordinated by a polymer of INAD scaffold proteins.
